Kievitone biosynthesis

Organism: Glycine max
Source: Plant Reactome R-GMA-1119569

Inferred computationally, by protein orthology, from the curated rice pathway; names of forms and residue numbers follow that pathway's proteins.

Part of: Secondary metabolism

Steps:

1. 2'-hydroxygenistein+dimethylallyl-PP->2,3-dehydrokievitone+diphosphate
Equation: 2'-hydroxygenistein + DMAPP -> 2,3-dehydrokievitone + PPi
Compartment: cytosol
Enzyme or catalyst: Homologues of polyprenyl synthetase (LOC_OS01G50760.1) [plastid stroma], dimethylallyltranstransferase activity (EC 2.5.1.1)
Where:
  DMAPP = prenyl diphosphate
  Homologues of polyprenyl synthetase (LOC_OS01G50760.1) = any of GLYMA_20G047100, LOC100802347, LOC100782137

Genes (3): GLYMA_20G047100, LOC100782137, LOC100802347